One subsystem of EMBL GEMs Ferrimonas balearica DSM 9799, a genome-scale metabolic model of Ferrimonas balearica DSM 9799: 6 reactions and 4 genes.
The model file names no subsystems; reactions are grouped by the subsystem or pathway that their identifiers have in BiGG, VMH, KEGG or MetaCyc, so a group may be only a fragment of its pathway.

1. Dihydroxy acid dehydratase  2 3 dihydroxy 3 methylpentanoate
   (R)-2,3-Dihydroxy-3-methylpentanoate -> H2O + R 2 Oxo 3 methylpentanoate  (cytosol)

2. Isoleucine dehydrogenase, EC 1.4.1.20, 1.4.1.9
   H2O + L-Isoleucine + NAD+ <-> H+ + NADH + Ammonium + R 2 Oxo 3 methylpentanoate  (cytosol)
   Genes: FBAL_RS10185

3. Histidinol phosphate transaminase, EC 2.6.1.9
   L-Glutamate + 3-(Imidazol-4-yl)-2-oxopropyl phosphate -> 2-Oxoglutarate + H+ + L-Histidinol phosphate  (cytosol)
   Genes: hisC

4. Imidazolonepropionase, EC 3.5.2, 3.5.2.7
   H2O + 4-Imidazolone-5-propanoate -> N-Formimidoyl-L-glutamate  (cytosol)
   Genes: FBAL_RS00045

5. Ornithine carbamoyltransferase, EC 2.1.3.3
   Carbamoyl phosphate + L Ornithine <-> L-Citrulline + H+ + Phosphate  (cytosol)
   Genes: FBAL_RS01660

6. 2 keto 4 methylthiobutyrate transamination
   L-Aspartate + 2-keto-4-methylthiobutyrate -> L-Methionine + Oxaloacetate  (cytosol)

Genes: hisC, FBAL_RS10185, FBAL_RS00045, FBAL_RS01660

Subsystem: Amino acids and related molecules